Pathway: Dioxin degradation - Burkholderia sp. YI23
KEGG pathway byi00621
Organism: Burkholderia sp. YI23 (Prokaryotes > Bacteria > Betaproteobacteria > Burkholderia)
Projected from a reference pathway through KEGG orthologs, so not all of it need apply to this organism.
Class: Metabolism > Xenobiotics biodegradation and metabolism

Dioxins and dioxin-like compounds, including PCDDs, PCDFs and PCBs, are persistent organic pollutants (POPs) that are resistant to environmental degradation. However, POPs can be degraded by certain microorganisms with acquisition of a novel set of enzymes, such as biphenyl degradation by Paraburkholderia xenovorans LB400 involving four novel enzymes encoded in operon-like structures. DDT, another POP, and carbazol are also known to be degraded in similar pathways.

Reactions:
* 2-Hydroxy-2,4-pentadienoate => 4-Hydroxy-2-oxopentanoate. 2-Hydroxy-2,4-pentadienoate + H2O <=> 4-Hydroxy-2-oxopentanoate (R02601, EC 4.2.1.80). Catalysed by 2-keto-4-pentenoate hydratase: BYI23_A012640, BYI23_D007770.
* 2-Hydroxymuconate <=> gamma-Oxalocrotonate (R03966, EC 5.3.2.6). Catalysed by 4-oxalocrotonate tautomerase: BYI23_D007230, BYI23_D009240, BYI23_C005700, BYI23_C007090, BYI23_B008580, BYI23_C004210.
